MapMan bin: Cell wall organisation > pectin > rhamnogalacturonan II > biosynthesis > 2-keto-3-deoxymanno-octulosonic acid (KDO) biosynthesis > D-arabinose-5-phosphate isomerase
Species: Lactuca sativa
Database: MapMan bin assignment (PLAZA 5.0)
Identifier: 21.3.3.1.2.1
Parent bin: Cell wall organisation > pectin > rhamnogalacturonan II > biosynthesis > 2-keto-3-deoxymanno-octulosonic acid (KDO) biosynthesis

Genes assigned to this bin (1):
- Lsat_1_v5_gn_3_39581
